Organism: Gallibacterium genomosp. 3. Proteins placed by automatic annotation (unreviewed entries).

Sub-pathway: CTP from cytidine
Step 1 of 3: uridine/cytidine kinase (EC 2.7.1.48). Genes: udk (QV01_09440, A0A1A7NMN1)
  cytidine + ATP = CMP + ADP + H(+) [RHEA:24674]
  uridine + ATP = UMP + ADP + H(+) [RHEA:16825]

Pathway: CTP biosynthesis via salvage pathway (pyrimidine metabolism) in Gallibacterium genomosp. 3.
